Pathway: Porphyrin metabolism - Companilactobacillus pabuli
KEGG pathway cpab00860
Organism: Companilactobacillus pabuli (Prokaryotes > Bacteria > Bacilli > Companilactobacillus)
Genes are placed on KEGG's reference pathway by orthology. The organism may not use every step.
Class: Metabolism > Metabolism of cofactors and vitamins

Porphyrins are a group of chemical compounds with the backbone ring structure consisting of four linked pyrrole units. Metal complexes of porphyrins, as well as those of corrinoids with the one-carbon shorter ring structure, play important biological roles. They include iron-containing heme, magnesium-containing chlorophyll, nickel-containing coenzyme F430 and cobalt-containing cobamide (such as vitamin B12 coenzyme) as shown in this map.

Reactions
- Protoporphyrin => Heme. Protoporphyrin + Fe2+ <=> Heme + 2 H+ (R00310, EC 4.98.1.1). Catalysed by protoporphyrin/coproporphyrin ferrochelatase: hemH (G6534_00060).
- Cob(II)yrinate a,c diamide => Adenosyl cobyrinate a,c diamide. 2 ATP + 2 Cob(II)yrinate a,c diamide + [Reduced NADPH---hemoprotein reductase] <=> 2 Triphosphate + 2 Adenosyl cobyrinate a,c diamide + [Oxidized NADPH---hemoprotein reductase] (R12184, EC 2.5.1.17). Catalysed by cob(I)alamin adenosyltransferase: G6534_03205.
- Coproporphyrin III => Fe-coproporphyrin III. Fe-coproporphyrin III + 2 H+ <=> Coproporphyrin III + Fe2+ (R11329, EC 4.99.1.9). Catalysed by protoporphyrin/coproporphyrin ferrochelatase: hemH.
- Cob(I)yrinate a,c diamide => Adenosyl cobyrinate a,c diamide. Cob(I)yrinate a,c diamide + ATP <=> Adenosyl cobyrinate a,c diamide + Triphosphate (R05220, EC 2.5.1.17). Catalysed by cob(I)alamin adenosyltransferase: G6534_03205.
- Cob(I)alamin => Cobamide coenzyme. ATP + Cob(I)alamin <=> Triphosphate + Cobamide coenzyme (R01492, EC 2.5.1.17). Catalysed by cob(I)alamin adenosyltransferase: G6534_03205.
- Cobinamide => Adenosyl cobinamide. ATP + Cobinamide <=> Triphosphate + Adenosyl cobinamide (R07268, EC 2.5.1.17). Catalysed by cob(I)alamin adenosyltransferase: G6534_03205.
